D-glycero-D-manno-heptose 7-phosphate biosynthesis in Pseudodesulfovibrio profundus

Class: Carbohydrate biosynthesis. Proteins placed by automatic annotation (unreviewed entries).

Sub-pathway: D-glycero-alpha-D-manno-heptose 7-phosphate and D-glycero-beta-D-manno-heptose 7-phosphate from sedoheptulose 7-phosphate
Step 1 of 1: D-sedoheptulose-7-phosphate isomerase (EC 5.3.1.28). Genes: gmhA (DPRO_2891, A0A2C8FBC6)
  2 D-sedoheptulose 7-phosphate = D-glycero-alpha-D-manno-heptose 7-phosphate + D-glycero-beta-D-manno-heptose 7-phosphate [RHEA:27489]
